One subsystem of EMBL GEMs Pontibacillus chungwhensis BH030062, a genome-scale metabolic model of Pontibacillus chungwhensis BH030062: 9 reactions and 1 gene.
The model file names no subsystems; reactions are grouped by the subsystem or pathway that their identifiers have in BiGG, VMH, KEGG or MetaCyc, so a group may be only a fragment of its pathway.

- 3 H+ + (S)-Methylmalonyl-CoA + 2 NADPH + Arachidic acid -> CO2 + CoA + H2O + 2 NADP+ + Methyl behenic acid in the cytosol. FASm220, encoded by WP_036781192.1.
- 3 H+ + (S)-Methylmalonyl-CoA + 2 NADPH + Methyl behenic acid -> CO2 + CoA + H2O + 2 NADP+ + Dimethyl lignoceric acid in the cytosol. FASm240, encoded by WP_036781192.1.
- 3 H+ + (S)-Methylmalonyl-CoA + 2 NADPH + Dimethyl lignoceric acid -> CO2 + CoA + H2O + 2 NADP+ + Tri-methyl hexacosanoate in the cytosol. FASm260, encoded by WP_036781192.1.
- 3 H+ + (S)-Methylmalonyl-CoA + 2 NADPH + Tri-methyl hexacosanoate -> CO2 + CoA + H2O + 2 NADP+ + Tetra-methyl octacosanoate in the cytosol. FASm280, encoded by WP_036781192.1.
- 2 H+ + 2 Tetra-methyl octacosanoate + Phthiocerol A -> 2 H2O + Phthiocerol dimycocerosate A (Mtb) in the cytosol. PDIMAS, no gene assigned.
- 14 H+ + 2 Malonyl-CoA + 2 (S)-Methylmalonyl-CoA + 10 NADPH + Eicosanoyl-ACP (n-C20:0) -> 2 CO2 + 4 CoA + 5 H2O + 10 NADP+ + Phthiocerol precursor bound ACP in the cytosol. PREPTHS, no gene assigned.
- H2O + Phthiocerol precursor bound ACP -> Acyl carrier protein + H+ + Phthiocerol precursor in the cytosol. PREPHACPH, no gene assigned.
- H+ + Phthiocerol precursor -> CO2 + Phthiodolone in the cytosol. PHTHDLS, no gene assigned.
- S-Adenosyl-L-methionine + NADPH + Phthiodolone -> S-Adenosyl-L-homocysteine + NADP+ + Phthiocerol A in the cytosol. PHTHS, no gene assigned.

Subsystem: Membrane Metabolism